Histidine biosynthesis in Pontimonas salivibrio CL-TW6

Genome GCF_002950575.1 (Actinomycetota); 9 of 11 orthologous groups present.

- PrsA, Phosphoribosylpyrophosphate synthetase (COG0462; EC 2.7.6.1): C3B54_RS02525 (WP_104913102.1, 325 aa)
- HisG, ATP phosphoribosyltransferase (COG0040; EC 2.4.2.17): C3B54_RS05365 (WP_104913583.1, 287 aa)
- HisI2, Phosphoribosyl-ATP pyrophosphohydrolase (COG0140; EC 3.6.1.31): C3B54_RS05370 (WP_104913584.1, 87 aa)
- HisI1, Phosphoribosyl-AMP cyclohydrolase (COG0139; EC 3.5.4.19): C3B54_RS05355 (WP_104913581.1, 113 aa)
- HisA, Phosphoribosylformimino-5-aminoimidazole carboxamide ribonucleotide (ProFAR) isomerase (COG0106; EC 5.3.1.16): C3B54_RS05980 (WP_104913683.1, 248 aa)
- HisF, Imidazole glycerol-phosphate, synthase subunit (COG0107; EC 4.3.2.10): C3B54_RS05360 (WP_104913582.1, 253 aa)
- HisH, Imidazole glycerol-phosphate synthase, glutamine amidotransferase subunit (COG0118; EC 4.3.2.10): C3B54_RS05985 (WP_104913684.1, 211 aa)
- HisB2, Imidazole glycerol-phosphate dehydratase (COG0131; EC 4.2.1.19): C3B54_RS05990 (WP_104913685.1, 199 aa)
- HisD, Histidinol dehydrogenase (COG0141; EC 1.1.1.23): C3B54_RS04895 (WP_104913502.1, 438 aa)
Not found in this genome: HisB1/GmhB (COG0241), HIS2 (COG1387)
